One subsystem of EMBL GEMs Marinobacter lutaoensis T5054, a genome-scale metabolic model of Marinobacter lutaoensis T5054: 18 reactions and 26 genes.
The model file names no subsystems; reactions are grouped by the subsystem or pathway that their identifiers have in BiGG, VMH, KEGG or MetaCyc, so a group may be only a fragment of its pathway.

reaction | equation | compartment | EC | gene rule | PMID
Enolase | D-Glycerate 2-phosphate ⇌ H2O + Phosphoenolpyruvate | cytosol | 4.2.1.11 | WP_076725638.1 | -
Pyruvate kinase | ADP + H+ + Phosphoenolpyruvate → ATP + Pyruvate | cytosol | 2.7.1.40 | WP_076722743.1 or WP_076722775.1 or WP_076723982.1 | -
L-lactate dehydrogenase | L-Lactate + NAD+ ⇌ H+ + NADH + Pyruvate | cytosol | 1.1.1.27 | WP_076724499.1 | -
Pyruvate dehydrogenase | CoA + NAD+ + Pyruvate → Acetyl-CoA + CO2 + NADH | cytosol | 2.3.1.12 | WP_076723901.1 and WP_076724690.1 and WP_076724691.1 | -
Phosphoenolpyruvate synthase | ATP + H2O + Pyruvate → AMP + 2 H+ + Phosphoenolpyruvate + Phosphate | cytosol | 2.7.9.2 | WP_076722725.1 | -
Fructose-bisphosphate aldolase | D-Fructose 1,6-bisphosphate ⇌ Dihydroxyacetone phosphate + Glyceraldehyde 3-phosphate | cytosol | 4.1.2.13 | WP_076724575.1 | -
Triose-phosphate isomerase | Dihydroxyacetone phosphate ⇌ Glyceraldehyde 3-phosphate | cytosol | 5.3.1.1 | WP_076724712.1 | -
Glyceraldehyde-3-phosphate dehydrogenase | Glyceraldehyde 3-phosphate + NAD+ + Phosphate ⇌ 3-Phospho-D-glyceroyl phosphate + H+ + NADH | cytosol | 1.2.1.59 | WP_076722681.1 or WP_076724519.1 or WP_076724594.1 or WP_076725014.1 | -
Glyceraldehyde-3-phosphate dehydrogenase (NAD(P)+) (phosphorylating) | 3-Phospho-D-glyceroyl phosphate + H+ + NADPH → Glyceraldehyde 3-phosphate + NADP+ + Phosphate | cytosol | 1.2.1.59 | WP_076725014.1 | -
Phosphoglycerate kinase | 3-Phospho-D-glycerate + ATP ⇌ 3-Phospho-D-glyceroyl phosphate + ADP | cytosol | 2.7.2.3 | WP_076724576.1 | -
Hexokinase (D-glucose:ATP) | ATP + D-Glucose → ADP + D-Glucose 6-phosphate + H+ | cytosol | 2.7.1.2 | WP_076724517.1 | -
Glucose-6-phosphate isomerase | D-Glucose 6-phosphate ⇌ D-Fructose 6-phosphate | cytosol | 5.3.1.9 | WP_076725731.1 | -
Phosphoglycerate mutase | D-Glycerate 2-phosphate ⇌ 3-Phospho-D-glycerate | cytosol | 5.4.2.12 | WP_076724116.1 or WP_076725079.1 | -
1,4-alpha-glucan branching enzyme (glycogen -> bglycogen) | Glycogen → Branching glycogen | cytosol | 2.4.1.18 | WP_076723991.1 | -
Glycogen debranching enzyme (bglycogen -> glycogen) | Branching glycogen → Glycogen | cytosol | 2.4.1.18 | - | -
Glycogen phosphorylase | Glycogen + Phosphate → D-Glucose 1-phosphate | cytosol | - | WP_076723986.1 or WP_076723991.1 or WP_076723993.1 | -
Glucose-1-phosphate adenylyltransferase | ATP + D-Glucose 1-phosphate + H+ → ADPglucose + Diphosphate | cytosol | 2.7.7.27 | WP_076723990.1 | -
Glycogen synthase (ADPGlc) | ADPglucose → ADP + Glycogen + H+ | cytosol | 2.4.1.21 | WP_076722932.1 or WP_076723992.1 | -

Subsystem: Glycolysis / Gluconeogenesis